Pathway: spermine metabolic pathway
Species: Rattus rattus
Database: Rat Genome Database Pathway Ontology annotations
Description: Polyamine metabolism plays important roles in a number of cellular processes. Spermidine and spermine are formed in two consecutive reactions carried out by distinct enzymes that employ the decarboxylated form of AdoMet as an aminopropyl donor.
Identifier: PW:0000216
Parent terms: is a polyamine metabolic pathway
Evidence codes: ISO sequence orthology

Genes annotated directly (6):
- Amd1 (adenosylmethionine decarboxylase 1): ISO from SMPDB; ISO PMID:10430362
- Mat2b (methionine adenosyltransferase 2 non-catalytic beta subunit): ISO from SMPDB
- Odc1 (ornithine decarboxylase 1): ISO from SMPDB; ISO PMID:10430362
- Sat1 (spermidine/spermine N1-acetyltransferase 1): ISO PMID:2292587
- Sms (spermine synthase): ISO from SMPDB; ISO PMID:2292587; ISO PMID:23073625
- Srm (spermidine synthase): ISO from SMPDB
